Organism: Alkalibacter rhizosphaerae ES005, genome GCF_017352215.1 (Clostridia); 12 of 21 orthologous groups of one pathway present.

- TufA, Translation elongation factor EF-Tu, a GTPase (COG0050): J0B03_RS06495 (WP_207298835.1, 397 aa)
- Pth, Peptidyl-tRNA hydrolase (COG0193; EC 3.1.1.29): J0B03_RS06220 (WP_207298783.1, 184 aa)
  an N-acyl-L-alpha-aminoacyl-tRNA + H2O = an N-acyl-L-amino acid + a tRNA + H(+)
- PrfA, Protein chain release factor RF1 (COG0216): J0B03_RS04455 (WP_207300655.1, 354 aa)
- Efp, Translation elongation factor P (EF-P)/translation initiation factor 5A (eIF-5A) (COG0231): J0B03_RS00685 (WP_207299982.1, 185 aa)
- Tsf, Translation elongation factor EF-Ts (COG0264): J0B03_RS01035 (WP_207300047.1, 215 aa)
- InfC, Translation initiation factor IF-3 (COG0290): J0B03_RS11010 (WP_207299646.1, 182 aa)
- InfA, Translation initiation factor IF-1 (COG0361): J0B03_RS06365 (WP_207298811.1, 76 aa)
- FusA, Translation elongation factor EF-G, a GTPase (COG0480): J0B03_RS08860 (WP_207299255.1, 693 aa)
- InfB, Translation initiation factor IF-2, a GTPase (COG0532): J0B03_RS00945 (WP_207300029.1, 744 aa)
- PrfB, Protein chain release factor PrfB (COG1186): J0B03_RS09350 (WP_207299346.1, 374 aa)
- eRF1, Peptide chain release factor 1 (eRF1) (COG1503): J0B03_RS01955 (WP_207300214.1, 382 aa)
- SelB, Selenocysteine-specific translation elongation factor SelB (COG3276): J0B03_RS10790 (WP_207299605.1, 639 aa)
Not found in this genome: SUI1 (COG0023), SUI2 (COG1093), GCD2 (COG1184), GCD7 (COG1601), TIF6 (COG1976), EFB1 (COG2092), PrfC (COG4108), TEF1 (COG5256), GCD11 (COG5257)

Pathway or system: Translation factors.
